L-valine degradation in Marinicella litoralis

Class: Amino-acid degradation. Proteins placed by automatic annotation (unreviewed entries).

Member: 3-hydroxyisobutyrate dehydrogenase (EC 1.1.1.31). Genes: C8D91_1897 (A0A4R6XSP0)
  3-hydroxy-2-methylpropanoate + NAD(+) = 2-methyl-3-oxopropanoate + NADH + H(+) [RHEA:17681]
